Cytidine deaminase (cdd-2, UniProt Q20628)

Organism: Caenorhabditis elegans
EC: 3.5.4.5

Reactions catalysed
Deoxycytidine + Water => Deoxyuridine + Ammonia

Function
This enzyme scavenges exogenous and endogenous cytidine and 2'-deoxycytidine for UMP synthesis.